One subsystem of EMBL GEMs Streptomyces glauciniger CGMCC 4 1858, a genome-scale metabolic model of Streptomyces glauciniger CGMCC 4 1858: 7 reactions and 8 genes.
The model file names no subsystems; reactions are grouped by the subsystem or pathway that their identifiers have in BiGG, VMH, KEGG or MetaCyc, so a group may be only a fragment of its pathway.

1. Malate synthase, EC 2.3.3.9
   Acetyl-CoA + Glyoxylate + H2O => CoA + H+ + L-Malate  (cytosol)
   Genes: WP_089222859.1

2. Malic enzyme (NAD), EC 1.1.1.39
   L-Malate + NAD+ => CO2 + NADH + Pyruvate  (cytosol)
   Genes: WP_089225209.1

3. Malic enzyme (NADP), EC 1.1.1.40
   L-Malate + NADP+ => CO2 + NADPH + Pyruvate  (cytosol)
   Genes: WP_089225209.1 or WP_089225789.1

4. Inorganic diphosphatase, EC 3.6.1.1
   H2O + Diphosphate => H+ + 2 Phosphate  (cytosol)
   Genes: OIE69_RS22375 [WP_018558507_1] or WP_089222280.1 or WP_089227597.1

5. Inorganic triphosphatase, EC 3.6.1.25
   H2O + Inorganic triphosphate => H+ + Phosphate + Diphosphate  (cytosol)
   Genes: WP_089227597.1

6. Phosphoenolpyruvate carboxylase, EC 4.1.1.31
   CO2 + H2O + Phosphoenolpyruvate => H+ + Oxaloacetate + Phosphate  (cytosol)
   Genes: WP_089222307.1

7. Phosphoenolpyruvate carboxykinase, EC 4.1.1.49
   ATP + Oxaloacetate => ADP + CO2 + Phosphoenolpyruvate  (cytosol)
   Genes: WP_089224284.1

Subsystem: Anaplerotic Reactions